Pathway: Ribosome biogenesis in eukaryotes - Comamonas thiooxydans
KEGG pathway ctt03008
Organism: Comamonas thiooxydans (Prokaryotes > Bacteria > Betaproteobacteria > Comamonas)
Genes are placed on KEGG's reference pathway by orthology. The organism may not use every step.
Class: Genetic Information Processing > Translation

Genes:
  CtCNB1_0982: ribonuclease III [K03685; EC 3.1.26.3]
  CtCNB1_0907: Exonuclease, RNase T and DNA polymerase III [K13288; EC 3.1.-.-]
